L-homocysteine biosynthesis in Cryobacterium tepidiphilum

Class: Amino-acid biosynthesis. Proteins placed by automatic annotation (unreviewed entries).

Sub-pathway: L-homocysteine from S-adenosyl-L-homocysteine
Step 1 of 1: adenosylhomocysteinase (EC 3.13.2.1). Genes: ahcY (EEJ31_11150, A0A3M8L2Z7)
  S-adenosyl-L-homocysteine + H2O = L-homocysteine + adenosine [RHEA:21708]
